Glycine, serine and threonine metabolism in Psychrobacter glaciei
Subsystem of Psychrobacter_glaciei_S2_bc02__testmultiplegenomes_RAST_fbamodel_SEED_model (TheMEMOLab/SalmonMicrobialGenomeAtlas_SMGA), a genome-scale metabolic model of Psychrobacter glaciei. It holds 23 reactions and 33 genes.
The model file names no subsystems; reactions are grouped by the subsystem or pathway that their identifiers have in BiGG, VMH, KEGG or MetaCyc, so a group may be only a fragment of its pathway.

- ATP + L-Aspartate <=> ADP + 4-Phospho-L-aspartate in the cytosol_0. ATP:L-aspartate 4-phosphotransferase (EC 2.7.2.4), encoded by Psychrobacter_glaciei_S2_bc02__testmultiplegenomes.RAST.CDS.3027.
- NADPH + H+ + 4-Phospho-L-aspartate => NADP + Phosphate + L-Aspartate4-semialdehyde in the cytosol_0. L-Aspartate-4-semialdehyde:NADP+ oxidoreductase (phosphorylating) (EC 1.2.1.11), encoded by Psychrobacter_glaciei_S2_bc02__testmultiplegenomes.RAST.CDS.1107.
- NAD + L-Homoserine <=> NADH + H+ + L-Aspartate4-semialdehyde in the cytosol_0. L-Homoserine:NAD+ oxidoreductase (EC 1.1.1.3), encoded by Psychrobacter_glaciei_S2_bc02__testmultiplegenomes.RAST.CDS.2395.
- NADP + L-Homoserine <=> NADPH + H+ + L-Aspartate4-semialdehyde in the cytosol_0. L-Homoserine:NADP+ oxidoreductase (EC 1.1.1.3), encoded by Psychrobacter_glaciei_S2_bc02__testmultiplegenomes.RAST.CDS.2395.
- H2O + O2 + Aminoacetone => NH3 + H2O2 + 2-Oxopropanal in the cytosol_0. Aminoacetone:oxygen oxidoreductase(deaminating)(flavin-containing) (EC 1.4.3.21, 1.4.3.4), encoded by Psychrobacter_glaciei_S2_bc02__testmultiplegenomes.RAST.CDS.1049.
- ATP + L-Homoserine => ADP + H+ + O-Phospho-L-homoserine in the cytosol_0. ATP:L-homoserine O-phosphotransferase (EC 2.7.1.39), encoded by Psychrobacter_glaciei_S2_bc02__testmultiplegenomes.RAST.CDS.1846 or Psychrobacter_glaciei_S2_bc02__testmultiplegenomes.RAST.CDS.949.
- H2O + O-Phospho-L-homoserine => Phosphate + L-Threonine in the cytosol_0. O phospho L homoserine phosphate lyase adding waterL threonine forming (EC 4.2.3.1, 4.2.99.2), encoded by Psychrobacter_glaciei_S2_bc02__testmultiplegenomes.RAST.CDS.1954 or Psychrobacter_glaciei_S2_bc02__testmultiplegenomes.RAST.CDS.1953.
- L-Threonine => NH3 + 2-Oxobutyrate in the cytosol_0. L threonine ammonia lyase 2 oxobutanoate forming (EC 4.3.1.19), encoded by Psychrobacter_glaciei_S2_bc02__testmultiplegenomes.RAST.CDS.678 or Psychrobacter_glaciei_S2_bc02__testmultiplegenomes.RAST.CDS.679.
- NAD + L-Threonine <=> NADH + H+ + L-2-Amino-acetoacetate in the cytosol_0. L-Threonine:NAD+ oxidoreductase (EC 1.1.1.103), encoded by Psychrobacter_glaciei_S2_bc02__testmultiplegenomes.RAST.CDS.2301.
- H2O + phosphoserine => Phosphate + L-Serine in the cytosol_0. O phospho L serine phosphohydrolase (EC 3.1.3.3), encoded by Psychrobacter_glaciei_S2_bc02__testmultiplegenomes.RAST.CDS.1538 or Psychrobacter_glaciei_S2_bc02__testmultiplegenomes.RAST.CDS.1539 or Psychrobacter_glaciei_S2_bc02__testmultiplegenomes.RAST.CDS.859.
- L-Serine => NH3 + Pyruvate in the cytosol_0. L-serine ammonia-lyase (EC 4.2.1.13, 4.3.1.17, 4.3.1.19), encoded by (Psychrobacter_glaciei_S2_bc02__testmultiplegenomes.RAST.CDS.158 and Psychrobacter_glaciei_S2_bc02__testmultiplegenomes.RAST.CDS.158) or (Psychrobacter_glaciei_S2_bc02__testmultiplegenomes.RAST.CDS.678 or Psychrobacter_glaciei_S2_bc02__testmultiplegenomes.RAST.CDS.679).
- H2O + Glycine + 5-10-Methylenetetrahydrofolate <=> L-Serine + Tetrahydrofolate in the cytosol_0. 5,10-Methylenetetrahydrofolate:glycine hydroxymethyltransferase (EC 2.1.2.1), encoded by Psychrobacter_glaciei_S2_bc02__testmultiplegenomes.RAST.CDS.2450.
- L-Serine + Indoleglycerol phosphate => H2O + L-Tryptophan + Glyceraldehyde3-phosphate in the cytosol_0. L serine hydro lyase adding 1 C indol 3 ylglycerol 3 phosphate L tryptophan and glyceraldehyde 3 phosphate forming (EC 4.2.1.20), encoded by Psychrobacter_glaciei_S2_bc02__testmultiplegenomes.RAST.CDS.2694 and Psychrobacter_glaciei_S2_bc02__testmultiplegenomes.RAST.CDS.2692.
- Tetrahydrofolate + S-Aminomethyldihydrolipoylprotein => NH3 + 5-10-Methylenetetrahydrofolate + Dihydrolipolprotein in the cytosol_0. S aminomethyldihydrolipoylprotein 6S tetrahydrofolate aminomethyltransferase ammonia forming (EC 2.1.2.10), encoded by Psychrobacter_glaciei_S2_bc02__testmultiplegenomes.RAST.CDS.3139 and Psychrobacter_glaciei_S2_bc02__testmultiplegenomes.RAST.CDS.3138.
- NAD + Dihydrolipolprotein <=> NADH + H+ + Lipoylprotein in the cytosol_0. dihydrolipoylprotein:NAD+ oxidoreductase (EC 1.8.1.4), encoded by Psychrobacter_glaciei_S2_bc02__testmultiplegenomes.RAST.CDS.3100 or Psychrobacter_glaciei_S2_bc02__testmultiplegenomes.RAST.CDS.3099.
- Glycine + H+ + Lipoylprotein => CO2 + S-Aminomethyldihydrolipoylprotein in the cytosol_0. glycine lipoylprotein oxidoreductase decarboxylating and acceptor aminomethylating (EC 1.4.4.2), encoded by Psychrobacter_glaciei_S2_bc02__testmultiplegenomes.RAST.CDS.3136.
- NAD + 3-Phosphoglycerate <=> NADH + H+ + 3-Phosphonooxypyruvate in the cytosol_0. 3-Phospho-D-glycerate:NAD+ 2-oxidoreductase (EC 1.1.1.95), encoded by Psychrobacter_glaciei_S2_bc02__testmultiplegenomes.RAST.CDS.2572 or Psychrobacter_glaciei_S2_bc02__testmultiplegenomes.RAST.CDS.1718.
- 2-Oxoglutarate + phosphoserine <=> L-Glutamate + 3-Phosphonooxypyruvate in the cytosol_0. 3-Phosphoserine:2-oxoglutarate aminotransferase (EC 2.6.1.52), encoded by Psychrobacter_glaciei_S2_bc02__testmultiplegenomes.RAST.CDS.630.
- NAD + Choline <=> NADH + H+ + Betaine aldehyde in the cytosol_0. choline dehydrogenase (EC 1.1.1.1), encoded by Psychrobacter_glaciei_S2_bc02__testmultiplegenomes.RAST.CDS.1157 or (Psychrobacter_glaciei_S2_bc02__testmultiplegenomes.RAST.CDS.1812 or Psychrobacter_glaciei_S2_bc02__testmultiplegenomes.RAST.CDS.1864 or Psychrobacter_glaciei_S2_bc02__testmultiplegenomes.RAST.CDS.351 or Psychrobacter_glaciei_S2_bc02__testmultiplegenomes.RAST.CDS.624).
- H2O + NAD + Betaine aldehyde => NADH + 2 H+ + BET in the cytosol_0. p-cumic alcohol:NAD+ oxidoreductase (EC 1.2.1.8), encoded by Psychrobacter_glaciei_S2_bc02__testmultiplegenomes.RAST.CDS.1158.
- H2O + NADP + Betaine aldehyde => NADPH + 2 H+ + BET in the cytosol_0. p-Cumic alcohol:NADP+ oxidoreductase (EC 1.2.1.8), encoded by Psychrobacter_glaciei_S2_bc02__testmultiplegenomes.RAST.CDS.1158.
- Acetyl-CoA + Glycine => CoA + L-2-Amino-acetoacetate in the cytosol_0. Acetyl CoA glycine C acetyltransferase (EC 2.3.1.29), encoded by Psychrobacter_glaciei_S2_bc02__testmultiplegenomes.RAST.CDS.2302.
- Succinyl-CoA + Glycine + H+ => CO2 + CoA + 5-Aminolevulinate in the cytosol_0. Succinyl-CoA:glycine C-succinyl-transferase(decarboxylating) (EC 2.3.1.37), encoded by unknown gene.

Genes: Psychrobacter_glaciei_S2_bc02__testmultiplegenomes.RAST.CDS.3100, Psychrobacter_glaciei_S2_bc02__testmultiplegenomes.RAST.CDS.3099, Psychrobacter_glaciei_S2_bc02__testmultiplegenomes.RAST.CDS.1158, Psychrobacter_glaciei_S2_bc02__testmultiplegenomes.RAST.CDS.158, Psychrobacter_glaciei_S2_bc02__testmultiplegenomes.RAST.CDS.678, Psychrobacter_glaciei_S2_bc02__testmultiplegenomes.RAST.CDS.679, Psychrobacter_glaciei_S2_bc02__testmultiplegenomes.RAST.CDS.3027, Psychrobacter_glaciei_S2_bc02__testmultiplegenomes.RAST.CDS.2450, Psychrobacter_glaciei_S2_bc02__testmultiplegenomes.RAST.CDS.1049, Psychrobacter_glaciei_S2_bc02__testmultiplegenomes.RAST.CDS.2395, Psychrobacter_glaciei_S2_bc02__testmultiplegenomes.RAST.CDS.1107, Psychrobacter_glaciei_S2_bc02__testmultiplegenomes.RAST.CDS.1846, Psychrobacter_glaciei_S2_bc02__testmultiplegenomes.RAST.CDS.949, Psychrobacter_glaciei_S2_bc02__testmultiplegenomes.RAST.CDS.1538, Psychrobacter_glaciei_S2_bc02__testmultiplegenomes.RAST.CDS.1539, Psychrobacter_glaciei_S2_bc02__testmultiplegenomes.RAST.CDS.859, Psychrobacter_glaciei_S2_bc02__testmultiplegenomes.RAST.CDS.1954, Psychrobacter_glaciei_S2_bc02__testmultiplegenomes.RAST.CDS.1953, Psychrobacter_glaciei_S2_bc02__testmultiplegenomes.RAST.CDS.3136, Psychrobacter_glaciei_S2_bc02__testmultiplegenomes.RAST.CDS.2572, Psychrobacter_glaciei_S2_bc02__testmultiplegenomes.RAST.CDS.1718, Psychrobacter_glaciei_S2_bc02__testmultiplegenomes.RAST.CDS.3139, Psychrobacter_glaciei_S2_bc02__testmultiplegenomes.RAST.CDS.3138, Psychrobacter_glaciei_S2_bc02__testmultiplegenomes.RAST.CDS.2301, Psychrobacter_glaciei_S2_bc02__testmultiplegenomes.RAST.CDS.1157, Psychrobacter_glaciei_S2_bc02__testmultiplegenomes.RAST.CDS.1812, Psychrobacter_glaciei_S2_bc02__testmultiplegenomes.RAST.CDS.1864, Psychrobacter_glaciei_S2_bc02__testmultiplegenomes.RAST.CDS.351, Psychrobacter_glaciei_S2_bc02__testmultiplegenomes.RAST.CDS.624, Psychrobacter_glaciei_S2_bc02__testmultiplegenomes.RAST.CDS.2694, Psychrobacter_glaciei_S2_bc02__testmultiplegenomes.RAST.CDS.2692, Psychrobacter_glaciei_S2_bc02__testmultiplegenomes.RAST.CDS.2302, Psychrobacter_glaciei_S2_bc02__testmultiplegenomes.RAST.CDS.630